Regulon: SapurV1A.0009s0400 targets
Species: Salix purpurea
Database: PlantRegMap
Method: promoter scan with the factor's binding motif, no further support

Genes with the motif in their promoter (965):
SapurV1A.0001s0390, SapurV1A.0001s1550, SapurV1A.0001s2060, SapurV1A.0001s2920, SapurV1A.0003s0360, SapurV1A.0003s0510, SapurV1A.0003s0820, SapurV1A.0003s0970, SapurV1A.0003s0980, SapurV1A.0004s1220, SapurV1A.0005s0210, SapurV1A.0005s0310, SapurV1A.0005s0760, SapurV1A.0006s0200, SapurV1A.0006s0720, SapurV1A.0006s1070, SapurV1A.0007s0290, SapurV1A.0008s0590, SapurV1A.0008s1080, SapurV1A.0008s1110, SapurV1A.0009s0180, SapurV1A.0009s0260, SapurV1A.0009s0300, SapurV1A.0009s0310, SapurV1A.0009s0560,
SapurV1A.0009s0600, SapurV1A.0010s0320, SapurV1A.0010s0820, SapurV1A.0010s0970, SapurV1A.0010s1120, SapurV1A.0011s0500, SapurV1A.0011s0550, SapurV1A.0012s0950, SapurV1A.0013s0170, SapurV1A.0014s0160, SapurV1A.0014s0240, SapurV1A.0014s0290, SapurV1A.0014s0350, SapurV1A.0015s0250, SapurV1A.0015s0420, SapurV1A.0016s0500, SapurV1A.0016s0650, SapurV1A.0016s0780, SapurV1A.0016s0950, SapurV1A.0016s1050, SapurV1A.0017s0780, SapurV1A.0018s0280, SapurV1A.0018s0620, SapurV1A.0018s0750, SapurV1A.0019s0270,
SapurV1A.0019s0360, SapurV1A.0019s0420, SapurV1A.0020s0430, SapurV1A.0020s0500, SapurV1A.0023s0090, SapurV1A.0023s0780, SapurV1A.0024s0050, SapurV1A.0024s0150, SapurV1A.0024s0560, SapurV1A.0024s0890, SapurV1A.0026s0240, SapurV1A.0027s0300, SapurV1A.0027s0430, SapurV1A.0027s0470, SapurV1A.0027s0690, SapurV1A.0027s0830, SapurV1A.0028s0380, SapurV1A.0029s0100, SapurV1A.0029s0230, SapurV1A.0034s0450, SapurV1A.0034s0660, SapurV1A.0035s0170, SapurV1A.0035s0220, SapurV1A.0035s0380, SapurV1A.0035s0610,
SapurV1A.0036s0080, SapurV1A.0036s0250, SapurV1A.0036s0450, SapurV1A.0036s0460, SapurV1A.0036s0530, SapurV1A.0036s0840, SapurV1A.0036s0990, SapurV1A.0037s0030, SapurV1A.0037s0570, SapurV1A.0037s0600, SapurV1A.0038s0550, SapurV1A.0038s0730, SapurV1A.0038s0910, SapurV1A.0039s0070, SapurV1A.0040s0220, SapurV1A.0041s0160, SapurV1A.0041s0590, SapurV1A.0041s0700, SapurV1A.0042s0080, SapurV1A.0042s0440, SapurV1A.0042s0670, SapurV1A.0044s0390, SapurV1A.0044s0700, SapurV1A.0046s0350, SapurV1A.0048s0560,
SapurV1A.0048s0780, SapurV1A.0049s0050, SapurV1A.0049s0130, SapurV1A.0049s0290, SapurV1A.0050s0070, SapurV1A.0050s0700, SapurV1A.0050s0730, SapurV1A.0051s0090, SapurV1A.0051s0250, SapurV1A.0051s0310, SapurV1A.0051s0320, SapurV1A.0052s0070, SapurV1A.0052s0150, SapurV1A.0052s0160, SapurV1A.0052s0380, SapurV1A.0052s0540, SapurV1A.0052s0580, SapurV1A.0052s0720, SapurV1A.0052s0750, SapurV1A.0052s0820, SapurV1A.0052s0890, SapurV1A.0053s0030, SapurV1A.0053s0190, SapurV1A.0054s0070, SapurV1A.0054s0630,
SapurV1A.0055s0060, SapurV1A.0055s0240, SapurV1A.0055s0430, SapurV1A.0056s0190, SapurV1A.0056s0510, SapurV1A.0056s0550, SapurV1A.0057s0040, SapurV1A.0057s0160, SapurV1A.0057s0350, SapurV1A.0058s0270, SapurV1A.0059s0160, SapurV1A.0059s0760, SapurV1A.0060s0580, SapurV1A.0061s0470, SapurV1A.0061s0640, SapurV1A.0063s0130, SapurV1A.0064s0400, SapurV1A.0065s0700, SapurV1A.0067s0130, SapurV1A.0067s0550, SapurV1A.0068s0690, SapurV1A.0069s0050, SapurV1A.0070s0040, SapurV1A.0070s0380, SapurV1A.0070s0610,
SapurV1A.0070s0690, SapurV1A.0071s0010, SapurV1A.0071s0630, SapurV1A.0071s0700, SapurV1A.0072s0090, SapurV1A.0072s0190, SapurV1A.0072s0240, SapurV1A.0073s0020, SapurV1A.0073s0200, SapurV1A.0074s0290, SapurV1A.0075s0200, SapurV1A.0076s0270, SapurV1A.0076s0430, SapurV1A.0077s0300, SapurV1A.0077s0370, SapurV1A.0077s0380, SapurV1A.0077s0550, SapurV1A.0078s0020, SapurV1A.0078s0320, SapurV1A.0079s0180, SapurV1A.0080s0260, SapurV1A.0081s0390, SapurV1A.0081s0560, SapurV1A.0081s0630, SapurV1A.0081s0690,
SapurV1A.0081s0750, SapurV1A.0084s0040, SapurV1A.0085s0240, SapurV1A.0085s0260, SapurV1A.0085s0350, SapurV1A.0085s0410, SapurV1A.0085s0530, SapurV1A.0085s0550, SapurV1A.0087s0280, SapurV1A.0088s0070, SapurV1A.0088s0320, SapurV1A.0088s0330, SapurV1A.0088s0560, SapurV1A.0089s0010, SapurV1A.0089s0020, SapurV1A.0089s0190, SapurV1A.0089s0210, SapurV1A.0090s0020, SapurV1A.0090s0040, SapurV1A.0090s0130, SapurV1A.0092s0600, SapurV1A.0093s0560, SapurV1A.0093s0650, SapurV1A.0094s0320, SapurV1A.0094s0340,
SapurV1A.0094s0620, SapurV1A.0095s0080, SapurV1A.0095s0480, SapurV1A.0095s0630, SapurV1A.0097s0240, SapurV1A.0102s0060, SapurV1A.0104s0210, SapurV1A.0106s0110, SapurV1A.0106s0150, SapurV1A.0111s0250, SapurV1A.0111s0360, SapurV1A.0111s0400, SapurV1A.0111s0410, SapurV1A.0114s0350, SapurV1A.0115s0200, SapurV1A.0115s0480, SapurV1A.0116s0070, SapurV1A.0117s0080, SapurV1A.0118s0110, SapurV1A.0119s0320, SapurV1A.0122s0040, SapurV1A.0122s0510, SapurV1A.0122s0590, SapurV1A.0124s0050, SapurV1A.0124s0110,
SapurV1A.0124s0450, SapurV1A.0125s0050, SapurV1A.0127s0020, SapurV1A.0128s0370, SapurV1A.0129s0450, SapurV1A.0130s0200, SapurV1A.0131s0020, SapurV1A.0132s0180, SapurV1A.0132s0340, SapurV1A.0134s0330, SapurV1A.0135s0040, SapurV1A.0135s0400, SapurV1A.0135s0410, SapurV1A.0136s0140, SapurV1A.0136s0180, SapurV1A.0136s0190, SapurV1A.0136s0200, SapurV1A.0137s0200, SapurV1A.0137s0220, SapurV1A.0138s0010, SapurV1A.0139s0080, SapurV1A.0139s0120, SapurV1A.0139s0340, SapurV1A.0142s0180, SapurV1A.0142s0450,
SapurV1A.0143s0080, SapurV1A.0145s0080, SapurV1A.0145s0110, SapurV1A.0147s0190, SapurV1A.0147s0310, SapurV1A.0147s0490, SapurV1A.0149s0240, SapurV1A.0149s0260, SapurV1A.0152s0200, SapurV1A.0152s0280, SapurV1A.0153s0210, SapurV1A.0153s0420, SapurV1A.0156s0020, SapurV1A.0157s0010, SapurV1A.0157s0030, SapurV1A.0157s0090, SapurV1A.0157s0100, SapurV1A.0157s0120, SapurV1A.0159s0300, SapurV1A.0159s0310, SapurV1A.0159s0330, SapurV1A.0160s0100, SapurV1A.0163s0060, SapurV1A.0164s0390, SapurV1A.0165s0040,
SapurV1A.0166s0370, SapurV1A.0167s0260, SapurV1A.0168s0110, SapurV1A.0170s0100, SapurV1A.0173s0100, SapurV1A.0174s0290, SapurV1A.0176s0110, SapurV1A.0176s0290, SapurV1A.0176s0340, SapurV1A.0179s0140, SapurV1A.0181s0210, SapurV1A.0181s0220, SapurV1A.0184s0180, SapurV1A.0184s0260, SapurV1A.0185s0100, SapurV1A.0185s0180, SapurV1A.0186s0450, SapurV1A.0189s0260, SapurV1A.0190s0210, SapurV1A.0191s0260, SapurV1A.0193s0100, SapurV1A.0193s0120, SapurV1A.0193s0160, SapurV1A.0194s0090, SapurV1A.0195s0220,
SapurV1A.0195s0230, SapurV1A.0196s0200, SapurV1A.0198s0050, SapurV1A.0198s0100, SapurV1A.0199s0070, SapurV1A.0199s0310, SapurV1A.0199s0350, SapurV1A.0200s0030, SapurV1A.0200s0090, SapurV1A.0202s0360, SapurV1A.0203s0020, SapurV1A.0204s0240, SapurV1A.0205s0200, SapurV1A.0205s0310, SapurV1A.0205s0350, SapurV1A.0205s0390, SapurV1A.0206s0010, SapurV1A.0206s0210, SapurV1A.0207s0010, SapurV1A.0207s0080, SapurV1A.0208s0010, SapurV1A.0208s0140, SapurV1A.0213s0070, SapurV1A.0213s0240, SapurV1A.0213s0360,
SapurV1A.0214s0110, SapurV1A.0215s0390, SapurV1A.0216s0300, SapurV1A.0217s0210, SapurV1A.0218s0070, SapurV1A.0219s0410, SapurV1A.0222s0280, SapurV1A.0223s0060, SapurV1A.0223s0070, SapurV1A.0224s0040, SapurV1A.0225s0130, SapurV1A.0225s0360, SapurV1A.0226s0150, SapurV1A.0229s0010, SapurV1A.0229s0130, SapurV1A.0231s0260, SapurV1A.0231s0390, SapurV1A.0233s0300, SapurV1A.0233s0410, SapurV1A.0237s0050, SapurV1A.0237s0300, SapurV1A.0239s0230, SapurV1A.0239s0320, SapurV1A.0239s0340, SapurV1A.0241s0080,
SapurV1A.0244s0060, SapurV1A.0244s0150, SapurV1A.0244s0170, SapurV1A.0244s0210, SapurV1A.0245s0100, SapurV1A.0247s0050, SapurV1A.0247s0210, SapurV1A.0248s0230, SapurV1A.0248s0340, SapurV1A.0250s0040, SapurV1A.0250s0140, SapurV1A.0253s0280, SapurV1A.0253s0290, SapurV1A.0263s0400, SapurV1A.0263s0410, SapurV1A.0263s0420, SapurV1A.0264s0290, SapurV1A.0266s0340, SapurV1A.0266s0560, SapurV1A.0268s0280, SapurV1A.0272s0010, SapurV1A.0273s0200, SapurV1A.0275s0060, SapurV1A.0275s0170, SapurV1A.0276s0010,
SapurV1A.0279s0090, SapurV1A.0279s0310, SapurV1A.0280s0080, SapurV1A.0281s0090, SapurV1A.0282s0030, SapurV1A.0284s0040, SapurV1A.0284s0090, SapurV1A.0285s0160, SapurV1A.0287s0250, SapurV1A.0289s0400, SapurV1A.0289s0410, SapurV1A.0291s0040, SapurV1A.0291s0060, SapurV1A.0292s0120, SapurV1A.0293s0200, SapurV1A.0294s0140, SapurV1A.0294s0190, SapurV1A.0294s0290, SapurV1A.0294s0380, SapurV1A.0295s0110, SapurV1A.0297s0150, SapurV1A.0297s0190, SapurV1A.0298s0220, SapurV1A.0302s0090, SapurV1A.0303s0050,
SapurV1A.0303s0110, SapurV1A.0306s0320, SapurV1A.0310s0010, SapurV1A.0310s0150, SapurV1A.0311s0240, SapurV1A.0312s0210, SapurV1A.0316s0280, SapurV1A.0319s0190, SapurV1A.0323s0180, SapurV1A.0325s0250, SapurV1A.0326s0230, SapurV1A.0326s0390, SapurV1A.0326s0410, SapurV1A.0327s0070, SapurV1A.0332s0210, SapurV1A.0332s0230, SapurV1A.0333s0070, SapurV1A.0333s0370, SapurV1A.0339s0080, SapurV1A.0340s0170, SapurV1A.0342s0210, SapurV1A.0348s0020, SapurV1A.0352s0110, SapurV1A.0354s0310, SapurV1A.0356s0160,
SapurV1A.0356s0330, SapurV1A.0357s0110, SapurV1A.0359s0280, SapurV1A.0361s0300, SapurV1A.0361s0320, SapurV1A.0362s0010, SapurV1A.0362s0040, SapurV1A.0364s0100, SapurV1A.0365s0030, SapurV1A.0366s0020, SapurV1A.0367s0250, SapurV1A.0368s0020, SapurV1A.0372s0040, SapurV1A.0376s0100, SapurV1A.0378s0080, SapurV1A.0378s0180, SapurV1A.0380s0140, SapurV1A.0384s0230, SapurV1A.0386s0270, SapurV1A.0388s0260, SapurV1A.0394s0280, SapurV1A.0398s0140, SapurV1A.0398s0150, SapurV1A.0402s0010, SapurV1A.0402s0060,
SapurV1A.0404s0040, SapurV1A.0404s0200, SapurV1A.0404s0290, SapurV1A.0406s0050, SapurV1A.0408s0070, SapurV1A.0408s0210, SapurV1A.0411s0130, SapurV1A.0415s0240, SapurV1A.0417s0280, SapurV1A.0418s0020, SapurV1A.0419s0140, SapurV1A.0419s0240, SapurV1A.0419s0310, SapurV1A.0421s0010, SapurV1A.0422s0020, SapurV1A.0422s0150, SapurV1A.0422s0230, SapurV1A.0422s0240, SapurV1A.0424s0040, SapurV1A.0424s0200, SapurV1A.0425s0080, SapurV1A.0425s0100, SapurV1A.0425s0110, SapurV1A.0433s0200, SapurV1A.0433s0210,
SapurV1A.0433s0220, SapurV1A.0436s0040, SapurV1A.0436s0060, SapurV1A.0441s0010, SapurV1A.0444s0100, SapurV1A.0445s0050, SapurV1A.0445s0150, SapurV1A.0445s0200, SapurV1A.0446s0040, SapurV1A.0448s0070, SapurV1A.0449s0110, SapurV1A.0449s0210, SapurV1A.0450s0140, SapurV1A.0458s0060, SapurV1A.0464s0190, SapurV1A.0465s0160, SapurV1A.0468s0140, SapurV1A.0468s0210, SapurV1A.0468s0220, SapurV1A.0470s0290, SapurV1A.0474s0260, SapurV1A.0477s0180, SapurV1A.0482s0070, SapurV1A.0485s0110, SapurV1A.0488s0140,
SapurV1A.0488s0150, SapurV1A.0488s0170, SapurV1A.0489s0080, SapurV1A.0490s0020, SapurV1A.0491s0160, SapurV1A.0492s0210, SapurV1A.0493s0140, SapurV1A.0498s0260, SapurV1A.0504s0140, SapurV1A.0508s0110, SapurV1A.0514s0140, SapurV1A.0514s0210, SapurV1A.0516s0130, SapurV1A.0521s0080, SapurV1A.0523s0010, SapurV1A.0523s0060, SapurV1A.0524s0160, SapurV1A.0533s0030, SapurV1A.0533s0160, SapurV1A.0533s0170, SapurV1A.0536s0080, SapurV1A.0537s0060, SapurV1A.0537s0190, SapurV1A.0539s0110, SapurV1A.0543s0090,
SapurV1A.0545s0010, SapurV1A.0545s0030, SapurV1A.0545s0160, SapurV1A.0549s0170, SapurV1A.0550s0260, SapurV1A.0550s0270, SapurV1A.0554s0120, SapurV1A.0554s0160, SapurV1A.0555s0120, SapurV1A.0559s0200, SapurV1A.0561s0190, SapurV1A.0561s0200, SapurV1A.0561s0320, SapurV1A.0566s0200, SapurV1A.0569s0130, SapurV1A.0571s0090, SapurV1A.0574s0060, SapurV1A.0587s0080, SapurV1A.0587s0140, SapurV1A.0588s0170, SapurV1A.0589s0180, SapurV1A.0593s0160, SapurV1A.0593s0170, SapurV1A.0594s0190, SapurV1A.0595s0050,
SapurV1A.0595s0150, SapurV1A.0595s0170, SapurV1A.0598s0020, SapurV1A.0599s0050, SapurV1A.0604s0190, SapurV1A.0607s0020, SapurV1A.0607s0200, SapurV1A.0609s0110, SapurV1A.0609s0160, SapurV1A.0614s0150, SapurV1A.0615s0170, SapurV1A.0615s0210, SapurV1A.0618s0150, SapurV1A.0618s0170, SapurV1A.0620s0070, SapurV1A.0622s0100, SapurV1A.0622s0120, SapurV1A.0622s0140, SapurV1A.0622s0170, SapurV1A.0629s0160, SapurV1A.0633s0140, SapurV1A.0634s0110, SapurV1A.0636s0150, SapurV1A.0640s0010, SapurV1A.0642s0080,
SapurV1A.0643s0070, SapurV1A.0647s0180, SapurV1A.0648s0110, SapurV1A.0650s0060, SapurV1A.0653s0030, SapurV1A.0654s0030, SapurV1A.0660s0050, SapurV1A.0660s0110, SapurV1A.0661s0070, SapurV1A.0664s0010, SapurV1A.0666s0030, SapurV1A.0667s0100, SapurV1A.0669s0020, SapurV1A.0670s0050, SapurV1A.0673s0160, SapurV1A.0673s0220, SapurV1A.0676s0030, SapurV1A.0677s0170, SapurV1A.0681s0110, SapurV1A.0682s0040, SapurV1A.0686s0160, SapurV1A.0689s0060, SapurV1A.0704s0040, SapurV1A.0707s0010, SapurV1A.0708s0160,
SapurV1A.0708s0220, SapurV1A.0709s0210, SapurV1A.0710s0120, SapurV1A.0721s0080, SapurV1A.0721s0090, SapurV1A.0725s0050, SapurV1A.0726s0030, SapurV1A.0727s0140, SapurV1A.0728s0180, SapurV1A.0729s0120, SapurV1A.0729s0270, SapurV1A.0735s0010, SapurV1A.0738s0010, SapurV1A.0738s0110, SapurV1A.0739s0070, SapurV1A.0739s0100, SapurV1A.0744s0110, SapurV1A.0748s0020, SapurV1A.0749s0100, SapurV1A.0750s0140, SapurV1A.0752s0080, SapurV1A.0755s0130, SapurV1A.0767s0120, SapurV1A.0770s0140, SapurV1A.0771s0030,
SapurV1A.0775s0060, SapurV1A.0775s0200, SapurV1A.0775s0230, SapurV1A.0777s0050, SapurV1A.0782s0080, SapurV1A.0782s0100, SapurV1A.0783s0090, SapurV1A.0787s0060, SapurV1A.0797s0080, SapurV1A.0798s0010, SapurV1A.0798s0180, SapurV1A.0800s0050, SapurV1A.0805s0010, SapurV1A.0805s0050, SapurV1A.0806s0040, SapurV1A.0807s0030, SapurV1A.0811s0080, SapurV1A.0811s0110, SapurV1A.0812s0120, SapurV1A.0816s0060, SapurV1A.0823s0140, SapurV1A.0831s0090, SapurV1A.0835s0150, SapurV1A.0836s0050, SapurV1A.0837s0010,
SapurV1A.0845s0100, SapurV1A.0846s0190, SapurV1A.0856s0020, SapurV1A.0856s0060, SapurV1A.0858s0080, SapurV1A.0862s0050, SapurV1A.0863s0070, SapurV1A.0868s0010, SapurV1A.0870s0040, SapurV1A.0871s0070, SapurV1A.0873s0070, SapurV1A.0875s0060, SapurV1A.0876s0070, SapurV1A.0880s0080, SapurV1A.0885s0080, SapurV1A.0885s0150, SapurV1A.0886s0030, SapurV1A.0888s0160, SapurV1A.0896s0140, SapurV1A.0897s0020, SapurV1A.0897s0050, SapurV1A.0901s0090, SapurV1A.0907s0040, SapurV1A.0910s0070, SapurV1A.0913s0030,
SapurV1A.0915s0070, SapurV1A.0917s0120, SapurV1A.0919s0040, SapurV1A.0923s0080, SapurV1A.0925s0010, SapurV1A.0925s0030, SapurV1A.0925s0080, SapurV1A.0930s0060, SapurV1A.0932s0090, SapurV1A.0933s0060, SapurV1A.0933s0160, SapurV1A.0945s0100, SapurV1A.0948s0040, SapurV1A.0948s0050, SapurV1A.0955s0010, SapurV1A.0960s0060, SapurV1A.0964s0040, SapurV1A.0964s0080, SapurV1A.0964s0110, SapurV1A.0969s0040, SapurV1A.0970s0030, SapurV1A.0974s0080, SapurV1A.0975s0020, SapurV1A.0976s0070, SapurV1A.0976s0090,
SapurV1A.0977s0060, SapurV1A.0978s0070, SapurV1A.0985s0170, SapurV1A.0993s0020, SapurV1A.0993s0090, SapurV1A.0997s0020, SapurV1A.1000s0090, SapurV1A.1001s0060, SapurV1A.1005s0040, SapurV1A.1010s0030, SapurV1A.1010s0040, SapurV1A.1018s0140, SapurV1A.1022s0030, SapurV1A.1022s0100, SapurV1A.1024s0040, SapurV1A.1030s0100, SapurV1A.1032s0070, SapurV1A.1034s0010, SapurV1A.1035s0070, SapurV1A.1043s0050, SapurV1A.1049s0050, SapurV1A.1059s0090, SapurV1A.1062s0060, SapurV1A.1065s0020, SapurV1A.1065s0030,
SapurV1A.1066s0010, SapurV1A.1068s0070, SapurV1A.1069s0040, SapurV1A.1076s0050, SapurV1A.1079s0060, SapurV1A.1088s0100, SapurV1A.1090s0060, SapurV1A.1092s0050, SapurV1A.1094s0010, SapurV1A.1094s0020, SapurV1A.1107s0020, SapurV1A.1109s0010, SapurV1A.1111s0040, SapurV1A.1111s0060, SapurV1A.1114s0020, SapurV1A.1114s0050, SapurV1A.1117s0020, SapurV1A.1117s0040, SapurV1A.1119s0010, SapurV1A.1119s0020, SapurV1A.1121s0020, SapurV1A.1124s0060, SapurV1A.1124s0130, SapurV1A.1124s0160, SapurV1A.1131s0040,
SapurV1A.1135s0080, SapurV1A.1137s0010, SapurV1A.1137s0030, SapurV1A.1140s0040, SapurV1A.1154s0030, SapurV1A.1157s0020, SapurV1A.1158s0070, SapurV1A.1159s0060, SapurV1A.1161s0020, SapurV1A.1164s0060, SapurV1A.1170s0050, SapurV1A.1173s0040, SapurV1A.1175s0030, SapurV1A.1177s0010, SapurV1A.1192s0050, SapurV1A.1196s0090, SapurV1A.1200s0090, SapurV1A.1202s0150, SapurV1A.1210s0010, SapurV1A.1221s0010, SapurV1A.1225s0040, SapurV1A.1226s0080, SapurV1A.1233s0070, SapurV1A.1234s0030, SapurV1A.1234s0040,
SapurV1A.1239s0020, SapurV1A.1240s0010, SapurV1A.1241s0020, SapurV1A.1242s0050, SapurV1A.1257s0020, SapurV1A.1257s0050, SapurV1A.1257s0070, SapurV1A.1262s0010, SapurV1A.1264s0010, SapurV1A.1265s0050, SapurV1A.1283s0010, SapurV1A.1305s0010, SapurV1A.1305s0020, SapurV1A.1305s0030, SapurV1A.1305s0060, SapurV1A.1305s0080, SapurV1A.1311s0030, SapurV1A.1315s0030, SapurV1A.1321s0050, SapurV1A.1349s0030, SapurV1A.1349s0080, SapurV1A.1353s0010, SapurV1A.1355s0030, SapurV1A.1356s0080, SapurV1A.1356s0090,
SapurV1A.1356s0130, SapurV1A.1362s0050, SapurV1A.1368s0030, SapurV1A.1391s0040, SapurV1A.1391s0050, SapurV1A.1407s0030, SapurV1A.1410s0010, SapurV1A.1412s0140, SapurV1A.1420s0050, SapurV1A.1423s0010, SapurV1A.1439s0010, SapurV1A.1446s0070, SapurV1A.1446s0080, SapurV1A.1449s0030, SapurV1A.1455s0050, SapurV1A.1456s0040, SapurV1A.1458s0050, SapurV1A.1461s0060, SapurV1A.1470s0060, SapurV1A.1472s0030, SapurV1A.1472s0130, SapurV1A.1489s0020, SapurV1A.1490s0010, SapurV1A.1499s0040, SapurV1A.1506s0090,
SapurV1A.1511s0010, SapurV1A.1511s0020, SapurV1A.1535s0060, SapurV1A.1547s0030, SapurV1A.1551s0010, SapurV1A.1551s0020, SapurV1A.1551s0040, SapurV1A.1553s0020, SapurV1A.1556s0030, SapurV1A.1599s0040, SapurV1A.1602s0010, SapurV1A.1610s0070, SapurV1A.1618s0040, SapurV1A.1620s0040, SapurV1A.1622s0080, SapurV1A.1632s0040, SapurV1A.1640s0080, SapurV1A.1654s0010, SapurV1A.1671s0050, SapurV1A.1673s0010, SapurV1A.1683s0100, SapurV1A.1692s0010, SapurV1A.1701s0030, SapurV1A.1714s0020, SapurV1A.1719s0040,
SapurV1A.1759s0040, SapurV1A.1761s0020, SapurV1A.1777s0020, SapurV1A.1787s0020, SapurV1A.1792s0010, SapurV1A.1801s0050, SapurV1A.1809s0070, SapurV1A.1810s0030, SapurV1A.1814s0040, SapurV1A.1821s0020, SapurV1A.1827s0030, SapurV1A.1839s0030, SapurV1A.1839s0050, SapurV1A.1853s0050, SapurV1A.1870s0070, SapurV1A.1878s0030, SapurV1A.1891s0010, SapurV1A.1918s0020, SapurV1A.1951s0040, SapurV1A.1960s0010, SapurV1A.1964s0010, SapurV1A.1977s0010, SapurV1A.1982s0020, SapurV1A.1991s0050, SapurV1A.2011s0020,
SapurV1A.2011s0030, SapurV1A.2028s0060, SapurV1A.2030s0020, SapurV1A.2044s0010, SapurV1A.2044s0030, SapurV1A.2062s0030, SapurV1A.2077s0030, SapurV1A.2121s0020, SapurV1A.2121s0030, SapurV1A.2132s0010, SapurV1A.2137s0030, SapurV1A.2160s0020, SapurV1A.2187s0020, SapurV1A.2195s0020, SapurV1A.2206s0010, SapurV1A.2218s0020, SapurV1A.2282s0020, SapurV1A.2354s0030, SapurV1A.2389s0030, SapurV1A.2390s0020, SapurV1A.2391s0020, SapurV1A.2400s0010, SapurV1A.2409s0010, SapurV1A.2439s0030, SapurV1A.2443s0010,
SapurV1A.2489s0010, SapurV1A.2523s0010, SapurV1A.2548s0020, SapurV1A.2583s0010, SapurV1A.2591s0010, SapurV1A.2638s0020, SapurV1A.2664s0030, SapurV1A.2681s0010, SapurV1A.2742s0010, SapurV1A.2745s0010, SapurV1A.2810s0040, SapurV1A.2823s0010, SapurV1A.2883s0010, SapurV1A.2900s0020, SapurV1A.2935s0020, SapurV1A.2959s0010, SapurV1A.2965s0010, SapurV1A.2988s0010, SapurV1A.3002s0010, SapurV1A.3029s0020, SapurV1A.3111s0010, SapurV1A.3115s0010, SapurV1A.3120s0010, SapurV1A.3122s0010, SapurV1A.3122s0020,
SapurV1A.3134s0010, SapurV1A.3150s0010, SapurV1A.3151s0020, SapurV1A.3194s0010, SapurV1A.3207s0020, SapurV1A.3209s0020, SapurV1A.3210s0030, SapurV1A.3270s0010, SapurV1A.3328s0020, SapurV1A.3384s0010, SapurV1A.3392s0020, SapurV1A.3405s0010, SapurV1A.3409s0030, SapurV1A.3534s0010, SapurV1A.3571s0020, SapurV1A.3576s0010, SapurV1A.3608s0010, SapurV1A.3678s0010, SapurV1A.3737s0010, SapurV1A.3781s0010, SapurV1A.3847s0010, SapurV1A.3877s0020, SapurV1A.3891s0010, SapurV1A.3905s0010, SapurV1A.3914s0010,
SapurV1A.4022s0010, SapurV1A.4112s0020, SapurV1A.4115s0020, SapurV1A.4147s0010, SapurV1A.4162s0010, SapurV1A.4200s0010, SapurV1A.4349s0010, SapurV1A.4381s0020, SapurV1A.5023s0010, SapurV1A.5201s0010, SapurV1A.5528s0020, SapurV1A.6275s0010, SapurV1A.7624s0010, SapurV1A.7727s0010, SapurV1A.8294s0010
